Ribosome 50S subunit in Megasphaera elsdenii DSM 20460

Genome GCF_003010495.1 (Negativicutes); 32 of 33 orthologous groups present.

- RplA, Ribosomal protein L1 (COG0081): C6362_RS03460 (WP_014015370.1, 238 aa)
- RplB, Ribosomal protein L2 (COG0090): C6362_RS05465 (WP_014015738.1, 275 aa)
- RplC, Ribosomal protein L3 (COG0087): C6362_RS05450 (WP_014015735.1, 212 aa)
- RplD, Ribosomal protein L4 (COG0088): C6362_RS05455 (WP_014015736.1, 207 aa)
- RplE, Ribosomal protein L5 (COG0094): C6362_RS05510 (WP_014015747.1, 179 aa)
- RplF, Ribosomal protein L6P/L9E (COG0097): C6362_RS05525 (WP_014015750.1, 180 aa)
- RplI, Ribosomal protein L9 (COG0359): C6362_RS05230 (WP_014015699.1, 148 aa)
- RplJ, Ribosomal protein L10 (COG0244): C6362_RS03455 (WP_014015369.1, 185 aa)
- RplK, Ribosomal protein L11 (COG0080): C6362_RS03465 (WP_014015371.1, 141 aa)
- RplL, Ribosomal protein L7/L12 (COG0222): C6362_RS03450 (WP_014015368.1, 122 aa)
- RplM, Ribosomal protein L13 (COG0102): C6362_RS08255 (WP_014017120.1, 146 aa)
- RplN, Ribosomal protein L14 (COG0093): C6362_RS05500 (WP_014015745.1, 122 aa)
- RplO, Ribosomal protein L15 (COG0200): C6362_RS05545 (WP_014015754.1, 154 aa)
- RplP, Ribosomal protein L16/L10AE (COG0197): C6362_RS05485 (WP_014015742.1, 141 aa)
- RplQ, Ribosomal protein L17 (COG0203): C6362_RS05595 (WP_014015763.1, 112 aa)
- RplR, Ribosomal protein L18 (COG0256): C6362_RS05530 (WP_014015751.1, 120 aa)
- RplS, Ribosomal protein L19 (COG0335): C6362_RS09750 (WP_014016837.1, 113 aa)
- RplT, Ribosomal protein L20 (COG0292): C6362_RS06815 (WP_014015987.1, 116 aa)
- RplU, Ribosomal protein L21 (COG0261): C6362_RS00160 (WP_014016435.1, 103 aa)
- RplV, Ribosomal protein L22 (COG0091): C6362_RS05475 (WP_014015740.1, 111 aa)
- RplW, Ribosomal protein L23 (COG0089): C6362_RS05460 (WP_014015737.1, 94 aa)
- RplX, Ribosomal protein L24 (COG0198): C6362_RS05505 (WP_014015746.1, 105 aa)
- RpmA, Ribosomal protein L27 (COG0211): C6362_RS00150 (WP_014016437.1, 94 aa)
- RpmB, Ribosomal protein L28 (COG0227): C6362_RS01455 (WP_014014995.1, 63 aa)
- RpmC, Ribosomal protein L29 (COG0255): C6362_RS05490 (WP_014015743.1, 66 aa)
- RpmD, Ribosomal protein L30/L7E (COG1841): C6362_RS05540 (WP_014015753.1, 59 aa)
- RpmE, Ribosomal protein L31 (COG0254): C6362_RS08195 (WP_014017132.1, 69 aa)
- RpmF, Ribosomal protein L32 (COG0333): C6362_RS07820 (WP_014016180.1, 61 aa)
- RpmG, Ribosomal protein L33 (COG0267): C6362_RS03480 (WP_014015374.1, 49 aa)
- RpmH, Ribosomal protein L34 (COG0230): C6362_RS04015 (WP_020310268.1, 44 aa)
- RpmI, Ribosomal protein L35 (COG0291): C6362_RS06810 (WP_014015986.1, 65 aa)
- RpmJ, Ribosomal protein L36 (COG0257): C6362_RS05575 (WP_007391661.1, 37 aa)
Not found in this genome: RplY (COG1825)
